beta-Alanine metabolism - Paraburkholderia xenovorans LB400
KEGG pathway bxb00410
Organism: Paraburkholderia xenovorans LB400 (Prokaryotes > Bacteria > Betaproteobacteria > Paraburkholderia)
Projected from a reference pathway through KEGG orthologs, so not all of it need apply to this organism.
Class: Metabolism > Metabolism of other amino acids

[Pyrimidine degradation, uracil => beta-alanine, thymine => 3-aminoisobutanoate (module M00046, complete in this genome)]
1) Uracil <=> 5,6-Dihydrouracil. 5,6-Dihydrouracil + NAD+ <=> Uracil + NADH + H+ (R00977, EC 1.3.1.1). Catalysed by dihydropyrimidine dehydrogenase (NAD+) subunit PreT: DR64_3592; dihydropyrimidine dehydrogenase (NAD+) subunit PreA: DR64_3593.
2) 5,6-Dihydrouracil <=> 3-Ureidopropionate. 5,6-Dihydrouracil + H2O <=> 3-Ureidopropionate (R02269, EC 3.5.2.2). Catalysed by dihydropyrimidinase: hydA (DR64_3596), hydA (DR64_7686).
3) 3-Ureidopropionate <=> beta-Alanine. 3-Ureidopropionate + H2O <=> beta-Alanine + CO2 + Ammonia (R00905, EC 3.5.1.6). Catalysed by beta-ureidopropionase / N-carbamoyl-L-amino-acid hydrolase: DR64_4888, DR64_3591, DR64_5884.
4) New starting compound: Thymine => (R)-5,6-Dihydrothymine. (R)-5,6-Dihydrothymine + NAD+ <=> Thymine + NADH + H+ (R11026, EC 1.3.1.1). Catalysed by dihydropyrimidine dehydrogenase (NAD+) subunit PreT: DR64_3592; dihydropyrimidine dehydrogenase (NAD+) subunit PreA: DR64_3593.
5) (R)-5,6-Dihydrothymine => (R)-3-Ureidoisobutyrate. (R)-5,6-Dihydrothymine + H2O <=> (R)-3-Ureidoisobutyrate (R03055, EC 3.5.2.2). Catalysed by dihydropyrimidinase: hydA.
6) (R)-3-Ureidoisobutyrate => (R)-3-Amino-2-methylpropanoate. (R)-3-Ureidoisobutyrate + H2O <=> (R)-3-Amino-2-methylpropanoate + CO2 + Ammonia (R04666, EC 3.5.1.6). Catalysed by beta-ureidopropionase / N-carbamoyl-L-amino-acid hydrolase: DR64_4888, DR64_3591, DR64_5884.

[Further reactions]
Propanoyl-CoA <=> Propenoyl-CoA. Electron-transferring flavoprotein + Propanoyl-CoA <=> Reduced electron-transferring flavoprotein + Propenoyl-CoA (R04432, EC 1.3.8.1). Catalysed by butyryl-CoA dehydrogenase: DR64_1934.
Propenoyl-CoA <=> 3-Hydroxypropionyl-CoA. 3-Hydroxypropionyl-CoA <=> Propenoyl-CoA + H2O (R03045, EC 4.2.1.17). Catalysed by enoyl-CoA hydratase: DR64_2642; 3-hydroxyacyl-CoA dehydrogenase / enoyl-CoA hydratase / 3-hydroxybutyryl-CoA epimerase: DR64_8153.
3-Oxopropanoate => Acetyl-CoA. 3-Oxopropanoate + CoA + NAD+ <=> Acetyl-CoA + CO2 + NADH + H+ (R00705, EC 1.2.1.18, 1.2.1.27). Catalysed by malonate-semialdehyde dehydrogenase (acetylating) / methylmalonate-semialdehyde dehydrogenase: mmsA (DR64_2195), mmsA (DR64_6405), mmsA (DR64_1275), mmsA (DR64_7324), mmsA (DR64_8187).
3-Oxopropanoate => Acetyl-CoA. 3-Oxopropanoate + CoA + NADP+ <=> Acetyl-CoA + CO2 + NADPH + H+ (R00706, EC 1.2.1.18). Catalysed by malonate-semialdehyde dehydrogenase (acetylating) / methylmalonate-semialdehyde dehydrogenase: mmsA.
3-Oxopropanoate <=> beta-Alanine. L-Alanine + 3-Oxopropanoate <=> Pyruvate + beta-Alanine (R00907, EC 2.6.1.18). Catalysed by beta-alanine--pyruvate transaminase: DR64_6001.
beta-Alanine <=> 3-Oxopropanoate. beta-Alanine + 2-Oxoglutarate <=> 3-Oxopropanoate + L-Glutamate (R00908, EC 2.6.1.19). Catalysed by 4-aminobutyrate aminotransferase: gabT (DR64_6156), gabT (DR64_7278).
beta-Alanine => Pantothenate. ATP + (R)-Pantoate + beta-Alanine <=> AMP + Diphosphate + Pantothenate (R02473, EC 6.3.2.1). Catalysed by pantoate--beta-alanine ligase: panC (DR64_1191).
L-Aspartate => beta-Alanine. L-Aspartate <=> beta-Alanine + CO2 (R00489, EC 4.1.1.11, 4.1.1.15). Catalysed by aspartate 1-decarboxylase: panD (DR64_1192); glutamate decarboxylase: DR64_1503, DR64_7895.
3-Aminopropanal => beta-Alanine. 3-Aminopropanal + NAD+ + H2O <=> beta-Alanine + NADH + H+ (R00904, EC 1.2.1.3). Catalysed by aldehyde dehydrogenase (NAD+): DR64_6296, DR64_4591, DR64_1101, DR64_1296, DR64_6799, DR64_6705, DR64_5051, DR64_8539, DR64_7727, DR64_4103, DR64_4478.
4-Aminobutyraldehyde => 4-Aminobutanoate. 4-Aminobutyraldehyde + NAD+ + H2O <=> 4-Aminobutanoate + NADH + H+ (R02549, EC 1.2.1.3). Catalysed by aldehyde dehydrogenase (NAD+): DR64_6296, DR64_4591, DR64_1101, DR64_1296, DR64_6799, DR64_6705, DR64_5051, DR64_8539, DR64_7727, DR64_4103, DR64_4478.

[Compounds on the reference map, across all species]
Acetyl-CoA; L-Aspartate; Malonyl-CoA; beta-Alanine; Propanoyl-CoA; Uracil; L-Histidine; 3-Oxopropanoate; Spermidine; 4-Aminobutanoate; Malonate; Carnosine; 5,6-Dihydrouracil; 4-Aminobutyraldehyde; Spermine; Propynoate; Pantothenate; Propenoyl-CoA; 1,3-Diaminopropane; 3-Hydroxypropanoate; N-Acetyl-beta-alanine; beta-Alanyl-N(pi)-methyl-L-histidine; beta-Alanyl-CoA; 3-Ureidopropionate; D-4'-Phosphopantothenate; Quinolinate; beta-Alanyl-L-arginine; beta-Alanyl-L-lysine; 3-Aminopropanal; 3-Hydroxypropionyl-CoA; beta-Nitropropanoate; 3-Aminopropiononitrile

[Modules complete in this genome]
Pyrimidine degradation, uracil => beta-alanine, thymine => 3-aminoisobutanoate (M00046)

[Related pathways]
Fatty acid biosynthesis; Pyrimidine metabolism; Alanine, aspartate and glutamate metabolism; Arginine and proline metabolism; Cyanoamino acid metabolism; Propanoate metabolism; Pantothenate and CoA biosynthesis
